Nutrient uptake > nitrogen assimilation > systemic nitrogen signalling > CEP-receptor kinase (CEPR)
Populus trichocarpa, MapMan bin assignment (PLAZA 5.0)

Identifier: 25.1.1.2
Parent bin: Nutrient uptake > nitrogen assimilation > systemic nitrogen signalling

Genes assigned to this bin (2):
- LOC7488181 (receptor protein-tyrosine kinase CEPR1)
- LOC7455276 (receptor protein-tyrosine kinase CEPR2)
